A KEGG organism pathway
Organism: Xiphias gladius (swordfish) (Eukaryotes > Animals > Fishes > other Teleostei)
Derived from the reference map by orthology, which does not show that the pathway is active here.

[Genes]
  ide (120796443): insulysin [K01408; EC 3.4.24.56]
  120804411: tumor necrosis factor receptor superfamily member 14-like isoform X1 [K05152]
  120804412: tumor necrosis factor receptor superfamily member 14-like [K05152]
  nectin1b (120791680): nectin cell adhesion molecule 1b isoform X1 [K06081]
  si:ch211-214p13.3 (120801635): nectin-3-like protein [K06081]
  nectin1a (120802884): nectin cell adhesion molecule 1a [K06081]
  itga5 (120803545): integrin alpha-5 [K06484]
  120807542: integrin alpha-5-like [K06484]
  itgb3a (120783198): integrin beta-3a [K06493]
  120794082: integrin beta-3-like [K06493]
  120784088: poliovirus receptor homolog isoform X1 [K06531]
  pvrl2l (120786167): PVR cell adhesion molecule related 2 like isoform X1 [K06531]
  igf2r (120788843): cation-independent mannose-6-phosphate receptor isoform X1 [K06564]

The pathway described above: Virion - Herpesvirus - Xiphias gladius (swordfish)
KEGG pathway xgl03266
Class: Genetic Information Processing > Information processing in viruses
